# Autophagy - yeast - Penicillium oxalicum
KEGG pathway pou04138
Organism: Penicillium oxalicum (Eukaryotes > Fungi > Ascomycetes > Eurotiomycetes)
Genes are placed on KEGG's reference pathway by orthology. The organism may not use every step.
Only part of this genome's gene assignments is listed here.
Class: Cellular Processes > Transport and catabolism

Interactions and regulation (reference wiring, genes placed by orthology)
* Key: -> activation, -| inhibition, => induced expression, =| repressed expression, --- binding, -+- dissociation, ..> indirect effect, -/- lost interaction, ... state change.
* POX_b02544 [RAPTOR] --- POX_f07920 [MTOR]
* the complex of POX_b02464 [ULK2] + POX_g08634 [SNF1] + POX_e06624 [SAK1] -> POX_g08634 [SNF1] (phosphorylation)
* POX_g08634 [SNF1] -> POX_b02464 [ULK2] (indirect effect)
* POX_c03640 [ACTR2] group (POX_c03640 [ACTR2], POX_d05262 [ACTR3], POX_b02793 [ARPC5], POX_f07513 [ARPC4], POX_a00033 [ARPC3], POX_e06531 [ARPC1A_B], POX_b03331 [ARPC2]) -> POX_b03135 [ATG11]
* POX_a01725 [SPT]/POX_c04197 [SPT] -| the complex of POX_b02544 [RAPTOR] + POX_f07920 [MTOR]
* the complex of POX_b02544 [RAPTOR] + POX_f07920 [MTOR] -> POX_e06667 [SCH9] (phosphorylation)
* the complex of POX_b02544 [RAPTOR] + POX_f07920 [MTOR] -| POX_a01021 [ATG13] (phosphorylation)
* POX_e06667 [SCH9] -| POX_a01705 [MAPK7]; POX_h09852 [RIM15]
* POX_a01705 [MAPK7] -| POX_a00183 [PKA]/POX_e07239 [PKA] (phosphorylation)
* POX_a00183 [PKA]/POX_e07239 [PKA] -| POX_b02464 [ULK2]; POX_a01021 [ATG13] (phosphorylation, indirect effect)
* POX_a01021 [ATG13] -> POX_b02464 [ULK2]; POX_d06096 [ATG17]
* the complex of POX_a00685 [EIF2AK4] + POX_b02813 [EIF2S1] + POX_b02544 [RAPTOR] + POX_f07920 [MTOR] -| POX_a00685 [EIF2AK4] (phosphorylation)
* POX_a00685 [EIF2AK4] -> POX_b02813 [EIF2S1] (phosphorylation)
* the complex of POX_d05284 [IGBP1] + POX_b02544 [RAPTOR] + POX_f07920 [MTOR] + POX_d04801 [PPP2C] -> POX_d05284 [IGBP1] (phosphorylation)
* POX_d05284 [IGBP1] -> POX_d04801 [PPP2C]
* POX_d04801 [PPP2C] -| POX_b02464 [ULK2] (dephosphorylation, indirect effect)
* POX_h09814 [BECN] --- POX_a00193 [PIK3C3]
* POX_a00193 [PIK3C3] -> 1-Phosphatidyl-D-myo-inositol (phosphorylation)
* POX_d05251 [IPMK] -| 1-Phosphatidyl-1D-myo-inositol 3-phosphate (indirect effect)
* POX_d04834 [PIK3R4] -> POX_a00193 [PIK3C3]
* POX_e06790 [MTMR6_7_8] -> 1-Phosphatidyl-1D-myo-inositol 3-phosphate (dephosphorylation)
* POX_d05440 [IP6K] -| 1-Phosphatidyl-1D-myo-inositol 3-phosphate (indirect effect)

Genes
* POX_a01725: Serine palmitoyltransferase 1 [K00654; EC 2.3.1.50]
* POX_c04197: Serine palmitoyltransferase 2 [K00654; EC 2.3.1.50]
* POX_a00193: Phosphatidylinositol 3-kinase [K00914; EC 2.7.1.137]
* POX_d05251: hypothetical protein [K00915; EC 2.7.1.140, 2.7.1.151]
* POX_b03158: Vacuolar protease A [K01381; EC 3.4.23.25]
* POX_b02813: Eukaryotic translation initiation factor 2 subunit alpha [K03237]
* POX_a00183: cAMP-dependent protein kinase catalytic subunit 3 [K04345; EC 2.7.11.11]
* POX_e07239: cAMP-dependent protein kinase type 2 [K04345; EC 2.7.11.11]
* POX_d04801: Serine/threonine-protein phosphatase PP2A catalytic subunit [K04382; EC 3.1.3.16]
* POX_a01705: Mitogen-activated protein kinase spm1 [K04464; EC 2.7.11.24]
* POX_b02793: hypothetical protein [K05754]
* POX_f07513: Actin-related protein 2/3 complex subunit 4 [K05755]
* POX_a00033: Actin-related protein [K05756]
* POX_e06531: Actin-related protein 2/3 complex subunit 1 [K05757]
* POX_b03331: Actin-related protein 2/3 complex subunit 2 [K05758]
* POX_b03079: Vesicular-fusion protein sec18 [K06027; EC 3.6.4.6]
* POX_a00836: Negative regulator of the PHO system [K06655; EC 2.7.11.22]
* POX_h09558: Autophagy-related protein 22-1 [K06902]
* POX_h09892: Autophagy-related protein [K06902]
* POX_f07920: Serine/threonine-protein kinase tor2 [K07203; EC 2.7.11.1]
* POX_b02544: Target of rapamycin complex 1 subunit mip1 [K07204]
* POX_d05440: hypothetical protein [K07756; EC 2.7.4.21]
* POX_d05318: putative Ras-related protein Rab7 [K07897; EC 3.6.5.2]
* POX_b02464: Serine/threonine-protein kinase atg1 [K08269; EC 2.7.11.1]
* POX_d06096: Autophagy-related protein 17 [K08329]
* POX_b03135: Autophagy-related protein 11 [K08330]
* POX_a01021: Autophagy-related protein 13 [K08331]
* POX_d04834: hypothetical protein [K08333; EC 2.7.11.1]
* POX_h09814: Vacuolar protein sorting-associated protein 30 [K08334]
* POX_b02495: Autophagy protein [K08339]
* POX_c04498: Vacuolar protein sorting-associated protein 45 [K12479]
* POX_g08634: Sucrose non-fermenting protein kinase 1 [K12761; EC 2.7.11.1]
* POX_h09852: hypothetical protein [K12767; EC 2.7.11.36]
* POX_a00685: hypothetical protein [K16196; EC 2.7.11.1]
* POX_c03640: Actin-related protein 2 [K17260]
* POX_d05284: hypothetical protein [K17606]
* POX_f08315: putative lipase atg15 [K17900; EC 3.1.1.3]
* POX_e06790: hypothetical protein [K18083; EC 3.1.3.64, 3.1.3.95]
* POX_d05262: Actin-related protein 3 [K18584]
* POX_e06667: Serine/threonine-protein kinase SCH9 [K19800; EC 2.7.11.1]
* POX_a00641: hypothetical protein [K20181]
* POX_a01129: Vacuolar fusion protein mon1 [K20195]
* POX_e06624: hypothetical protein [K21157; EC 2.7.11.1]
